Methylglyoxal Metabolism in Knoellia subterranea KCTC 19937
Subsystem of EMBL GEMs Knoellia subterranea KCTC 19937, a genome-scale metabolic model of Knoellia subterranea KCTC 19937. It holds 4 reactions and 5 genes.
The model file names no subsystems; reactions are grouped by the subsystem or pathway that their identifiers have in BiGG, VMH, KEGG or MetaCyc, so a group may be only a fragment of its pathway.

1. Methylglyoxal synthase (MGSA), EC 4.2.3.3
   Dihydroxyacetone phosphate => Methylglyoxal + Phosphate  (cytosol)
   Genes: WP_052111962.1 (can also be spontaneous)

2. Aldose reductase (methylglyoxal) (ALR2), EC 1.1.1.-
   H+ + Methylglyoxal + NADPH => Acetol + NADP+  (cytosol)
   Genes: WP_035907005.1 or WP_052112232.1

3. Lactoylglutathione lyase (LGTHL), EC 4.4.1.5
   Reduced glutathione + Methylglyoxal => (R)-S-Lactoylglutathione  (cytosol)
   Genes: WP_035903632.1

4. Hydroxyacylglutathione hydrolase (GLYOX), EC 3.1.2.6
   H2O + (R)-S-Lactoylglutathione => Reduced glutathione + H+ + D-Lactate  (cytosol)
   Genes: WP_084763943.1